Phosphonate and phosphinate metabolism - Emydura macquarii macquarii (eastern short-necked turtle)
KEGG pathway emq00440
Organism: Emydura macquarii macquarii (eastern short-necked turtle) (Eukaryotes > Animals > Reptiles > Testudines)
Projected from a reference pathway through KEGG orthologs, so not all of it need apply to this organism.
Only part of this genome's gene assignments is listed here.
Class: Metabolism > Metabolism of other amino acids

[Reactions]
- 2-Aminoethylphosphonate => CMP-2-aminoethylphosphonate. CTP + 2-Aminoethylphosphonate <=> Diphosphate + CMP-2-aminoethylphosphonate (R04247, EC 2.7.7.14). Catalysed by ethanolamine-phosphate cytidylyltransferase: PCYT2 (137152508).
- CMP-2-aminoethylphosphonate => Diacylglyceryl-2-aminoethylphosphonate. CMP-2-aminoethylphosphonate + 1,2-Diacyl-sn-glycerol <=> CMP + Diacylglyceryl-2-aminoethylphosphonate (R04920, EC 2.7.8.1). Catalysed by choline/ethanolamine phosphotransferase: CEPT1 (137142442).
- N-Trimethyl-2-aminoethylphosphonate => CMP-N-trimethyl-2-aminoethylphosphonate. CTP + N-Trimethyl-2-aminoethylphosphonate <=> Diphosphate + CMP-N-trimethyl-2-aminoethylphosphonate (R02590, EC 2.7.7.15). Catalysed by choline-phosphate cytidylyltransferase: PCYT1B (137151065), PCYT1A (137161679).
- CMP-N-trimethyl-2-aminoethylphosphonate => Diacylglyceryl-N-trimethyl-2-aminoethylphosphonate. CMP-N-trimethyl-2-aminoethylphosphonate + 1,2-Diacyl-sn-glycerol <=> CMP + Diacylglyceryl-N-trimethyl-2-aminoethylphosphonate (R04922, EC 2.7.8.2). Catalysed by choline/ethanolamine phosphotransferase: CEPT1.
